Pathway: Porphyrin metabolism - Asticcacaulis excentricus
KEGG pathway aex00860
Organism: Asticcacaulis excentricus (Prokaryotes > Bacteria > Alphaproteobacteria > Asticcacaulis)
The steps and any description are KEGG's general ones. This genome's genes are matched to them by orthology.
Class: Metabolism > Metabolism of cofactors and vitamins

## Heme biosynthesis, plants and bacteria, glutamate => heme (module M00121, partly present)
(1) L-Glutamate => L-Glutamyl-tRNA(Glu). tRNA(Glu) + L-Glutamate + ATP <=> L-Glutamyl-tRNA(Glu) + Diphosphate + AMP (R05578, EC 6.1.1.17). Catalysed by glutamyl-tRNA synthetase: Astex_0579.
(2) L-Glutamyl-tRNA(Glu) => (S)-4-Amino-5-oxopentanoate. Reaction R04109. No gene is listed for this step.
(3) (S)-4-Amino-5-oxopentanoate => 5-Aminolevulinate. 5-Aminolevulinate <=> (S)-4-Amino-5-oxopentanoate (R02272, EC 5.4.3.8). Catalysed by glutamate-1-semialdehyde 2,1-aminomutase: Astex_1792.
(4) 5-Aminolevulinate => Porphobilinogen. 2 5-Aminolevulinate <=> Porphobilinogen + 2 H2O (R00036, EC 4.2.1.24). Catalysed by porphobilinogen synthase: Astex_2949.
(5) Porphobilinogen => Hydroxymethylbilane. 4 Porphobilinogen + H2O <=> Hydroxymethylbilane + 4 Ammonia (R00084, EC 2.5.1.61). Catalysed by hydroxymethylbilane synthase: Astex_0745.
(6) Hydroxymethylbilane => Uroporphyrinogen III. Hydroxymethylbilane <=> Uroporphyrinogen III + H2O (R03165, EC 4.2.1.75). Catalysed by uroporphyrinogen-III synthase: Astex_0744.
(7) Uroporphyrinogen III => Coproporphyrinogen III. Uroporphyrinogen III <=> Coproporphyrinogen III + 4 CO2 (R03197, EC 4.1.1.37). Catalysed by uroporphyrinogen decarboxylase: Astex_0146.
(8) Coproporphyrinogen III => Protoporphyrinogen IX. Coproporphyrinogen III + Oxygen <=> Protoporphyrinogen IX + 2 CO2 + 2 H2O (R03220, EC 1.3.3.3). Catalysed by coproporphyrinogen III oxidase: Astex_1139. Alternatively: Coproporphyrinogen III + 2 S-Adenosyl-L-methionine <=> Protoporphyrinogen IX + 2 CO2 + 2 L-Methionine + 2 5'-Deoxyadenosine (R06895, EC 1.3.98.3). Catalysed by oxygen-independent coproporphyrinogen III oxidase: Astex_1452.
(9) Protoporphyrinogen IX => Protoporphyrin. Protoporphyrinogen IX + 3 Acceptor <=> Protoporphyrin + 3 Reduced acceptor (R12605, EC 1.3.99.-). Catalysed by protoporphyrinogen IX oxidase: Astex_0144.
(10) Protoporphyrin => Heme. Protoporphyrin + Fe2+ <=> Heme + 2 H+ (R00310, EC 4.98.1.1). Catalysed by protoporphyrin/coproporphyrin ferrochelatase: Astex_0145.

## Siroheme biosynthesis, glutamyl-tRNA => siroheme (module M00846, partly present)
(1) L-Glutamyl-tRNA(Glu) => (S)-4-Amino-5-oxopentanoate. Reaction R04109. No gene is listed for this step.
(2) (S)-4-Amino-5-oxopentanoate => 5-Aminolevulinate. Reaction R02272 (Astex_1792), as in step 3 of module M00121.
(3) 5-Aminolevulinate => Porphobilinogen. Reaction R00036 (Astex_2949), as in step 4 of module M00121.
(4) Porphobilinogen => Hydroxymethylbilane. Reaction R00084 (Astex_0745), as in step 5 of module M00121.
(5) Hydroxymethylbilane => Uroporphyrinogen III. Reaction R03165 (Astex_0744), as in step 6 of module M00121.
(6) Uroporphyrinogen III => Precorrin 2. 2 S-Adenosyl-L-methionine + Uroporphyrinogen III <=> 2 S-Adenosyl-L-homocysteine + Precorrin 2 (R03194, EC 2.1.1.107). Catalysed by uroporphyrin-III C-methyltransferase / precorrin-2 dehydrogenase / sirohydrochlorin ferrochelatase: Astex_2101.
(7) Precorrin 2 => Sirohydrochlorin. Precorrin 2 + NAD+ <=> Sirohydrochlorin + NADH + H+ (R03947, EC 1.3.1.76). Catalysed by uroporphyrin-III C-methyltransferase / precorrin-2 dehydrogenase / sirohydrochlorin ferrochelatase: Astex_2101.
(8) Sirohydrochlorin => Siroheme. Siroheme + 2 H+ <=> Fe2+ + Sirohydrochlorin (R02864, EC 4.99.1.4). Catalysed by uroporphyrin-III C-methyltransferase / precorrin-2 dehydrogenase / sirohydrochlorin ferrochelatase: Astex_2101.

## Further reactions
Hydrogenobyrinate a,c diamide => Cob(II)yrinate a,c diamide. Hydrogenobyrinate a,c diamide + Cobalt ion + ATP + H2O <=> Cob(II)yrinate a,c diamide + Orthophosphate + ADP + H+ (R05227, EC 6.6.1.2). Catalysed by cobaltochelatase CobS: Astex_1084; cobaltochelatase CobT: Astex_1085.
Cob(II)yrinate a,c diamide => Adenosyl cobyrinate a,c diamide. 2 ATP + 2 Cob(II)yrinate a,c diamide + [Reduced NADPH---hemoprotein reductase] <=> 2 Triphosphate + 2 Adenosyl cobyrinate a,c diamide + [Oxidized NADPH---hemoprotein reductase] (R12184, EC 2.5.1.17). Catalysed by cob(I)alamin adenosyltransferase: Astex_0495.
Coproporphyrin III => Fe-coproporphyrin III. Fe-coproporphyrin III + 2 H+ <=> Coproporphyrin III + Fe2+ (R11329, EC 4.99.1.9). Catalysed by protoporphyrin/coproporphyrin ferrochelatase: Astex_0145.
Glycine => 5-Aminolevulinate. Succinyl-CoA + Glycine <=> 5-Aminolevulinate + CoA + CO2 (R00830, EC 2.3.1.37). Catalysed by 5-aminolevulinate synthase: Astex_2947.
Cob(I)yrinate a,c diamide => Adenosyl cobyrinate a,c diamide. Cob(I)yrinate a,c diamide + ATP <=> Adenosyl cobyrinate a,c diamide + Triphosphate (R05220, EC 2.5.1.17). Catalysed by cob(I)alamin adenosyltransferase: Astex_0495.
Uroporphyrinogen I => Coproporphyrinogen I. Uroporphyrinogen I <=> Coproporphyrinogen I + 4 CO2 (R04972, EC 4.1.1.37). Catalysed by uroporphyrinogen decarboxylase: Astex_0146.
Fe2+ => Fe3+. Oxygen + 4 Fe2+ + 4 H+ <=> 4 Fe3+ + 2 H2O (R00078, EC 1.16.3.1). Catalysed by bacterioferritin: Astex_1597.
Bilirubin beta-diglucuronide => D-Urobilinogen. Bilirubin beta-diglucuronide + 2 H2O + 3 Reduced acceptor <=> D-Urobilinogen + 2 D-Glucuronate + 3 Acceptor (R04979, EC 3.2.1.31). Catalysed by beta-glucuronidase: Astex_2594.
Heme => Heme O. Heme + H2O + trans,trans-Farnesyl diphosphate <=> Heme O + Diphosphate (R07411, EC 2.5.1.141). Catalysed by heme o synthase: Astex_2617.
Heme O => Heme A. Heme O + H2O + 2 Acceptor <=> Heme A + 2 Reduced acceptor (R07412, EC 1.17.99.9). Catalysed by heme a synthase: Astex_2832.
Cob(I)alamin => Cobamide coenzyme. ATP + Cob(I)alamin <=> Triphosphate + Cobamide coenzyme (R01492, EC 2.5.1.17). Catalysed by cob(I)alamin adenosyltransferase: Astex_0495.
Cobinamide => Adenosyl cobinamide. ATP + Cobinamide <=> Triphosphate + Adenosyl cobinamide (R07268, EC 2.5.1.17). Catalysed by cob(I)alamin adenosyltransferase: Astex_0495.
